Dimethylallyl diphosphate biosynthesis in Calycomorphotria hydatis

Class: Isoprenoid biosynthesis. Proteins placed by automatic annotation (unreviewed entries).

Sub-pathway: dimethylallyl diphosphate from (2E)-4-hydroxy-3-methylbutenyl diphosphate
Step 1 of 1: 4-hydroxy-3-methylbut-2-enyl diphosphate reductase (EC 1.17.7.4). Genes: ispH (V22_36240, A0A517TDA7)
  dimethylallyl diphosphate + 2 oxidized [2Fe-2S]-[ferredoxin] + H2O = (2E)-4-hydroxy-3-methylbut-2-enyl diphosphate + 2 reduced [2Fe-2S]-[ferredoxin] + 2 H(+) [RHEA:24825]
  isopentenyl diphosphate + 2 oxidized [2Fe-2S]-[ferredoxin] + H2O = (2E)-4-hydroxy-3-methylbut-2-enyl diphosphate + 2 reduced [2Fe-2S]-[ferredoxin] + 2 H(+) [RHEA:24488]
